A KEGG organism pathway
Organism: Caretta caretta (Loggerhead turtle) (Eukaryotes > Animals > Reptiles > Testudines)
Derived from the reference map by orthology, which does not show that the pathway is active here.

Reaction sequence 1
1) 1-Phosphatidyl-D-myo-inositol => 1-Phosphatidyl-1D-myo-inositol 4-phosphate. ATP + 1-Phosphatidyl-D-myo-inositol <=> ADP + 1-Phosphatidyl-1D-myo-inositol 4-phosphate (R03361, EC 2.7.1.67). Catalysed by phosphatidylinositol 4-kinase A: PI4KA (125622847); phosphatidylinositol 4-kinase type 2: PI4K2B (125636106), PI4K2A (125640404); phosphatidylinositol 4-kinase B: PI4KB (125625651).
2) 1-Phosphatidyl-1D-myo-inositol 4-phosphate => 1-Phosphatidyl-D-myo-inositol 4,5-bisphosphate. ATP + 1-Phosphatidyl-1D-myo-inositol 4-phosphate <=> ADP + 1-Phosphatidyl-D-myo-inositol 4,5-bisphosphate (R03469, EC 2.7.1.68). Catalysed by 1-phosphatidylinositol-4-phosphate 5-kinase: 125625566, PIP5K1C (125627234), PIP5K1B (125637360); phosphatidylinositol-4-phosphate 5-kinase-like protein 1: PIP5KL1 (125623561).
3) 1-Phosphatidyl-D-myo-inositol 4,5-bisphosphate => D-myo-Inositol 1,4,5-trisphosphate. 1-Phosphatidyl-D-myo-inositol 4,5-bisphosphate + H2O <=> D-myo-Inositol 1,4,5-trisphosphate + 1,2-Diacyl-sn-glycerol (R03435, EC 3.1.4.11). Catalysed by phosphatidylinositol phospholipase C, gamma-1: PLCG1 (125622273), 125632911; phosphatidylinositol phospholipase C, delta: PLCD3 (125626607), 125628944, PLCD1 (125631183), PLCD4 (125644503); phosphatidylinositol phospholipase C, beta: PLCB4 (125633375), PLCB1 (125633377), PLCB2 (125638409), PLCB3 (125640618); phosphatidylinositol phospholipase C, gamma-2: PLCG2 (125645320); phosphatidylinositol phospholipase C, epsilon: PLCE1 (125639573); phosphatidylinositol phospholipase C, zeta: PLCZ1 (125634096); phosphatidylinositol phospholipase C, eta: PLCH2 (125624189), PLCH1 (125643114).
4) D-myo-Inositol 1,4,5-trisphosphate => 1D-myo-Inositol 1,3,4,5-tetrakisphosphate. ATP + D-myo-Inositol 1,4,5-trisphosphate <=> ADP + 1D-myo-Inositol 1,3,4,5-tetrakisphosphate (R03433, EC 2.7.1.127). Catalysed by 1D-myo-inositol-triphosphate 3-kinase: ITPKC (125628091), ITPKB (125633701), ITPKA (125638038).

Reaction sequence 2
1) 1D-myo-Inositol 1,3,4,5-tetrakisphosphate => 1D-myo-Inositol 1,3,4-trisphosphate. 1D-myo-Inositol 1,3,4,5-tetrakisphosphate + H2O <=> 1D-myo-Inositol 1,3,4-trisphosphate + Orthophosphate (R03430, EC 3.1.3.56). Catalysed by inositol polyphosphate 5-phosphatase INPP5A: INPP5A (125639744); inositol polyphosphate 5-phosphatase INPP5J/K: INPP5J (125623146), INPP5K (125623857).
2) 1D-myo-Inositol 1,3,4-trisphosphate => D-myo-Inositol 3,4-bisphosphate. 1D-myo-Inositol 1,3,4-trisphosphate + H2O <=> D-myo-Inositol 3,4-bisphosphate + Orthophosphate (R03427, EC 3.1.3.57). Catalysed by inositol polyphosphate 1-phosphatase: 125627456, INPP1 (125645046).
3) D-myo-Inositol 3,4-bisphosphate => 1D-myo-Inositol 3-phosphate. D-myo-Inositol 3,4-bisphosphate + H2O <=> 1D-myo-Inositol 3-phosphate + Orthophosphate (R04372, EC 3.1.3.66). Catalysed by inositol polyphosphate-4-phosphatase: INPP4B (125635389), INPP4A (125640208).
4) 1D-myo-Inositol 3-phosphate => myo-Inositol. 1D-myo-Inositol 3-phosphate + H2O <=> myo-Inositol + Orthophosphate (R01187, EC 3.1.3.25). Catalysed by myo-inositol-1(or 4)-monophosphatase: IMPA2 (125632303), IMPA1 (125632595).

Reaction sequence 3
1) 1D-myo-Inositol 1,3,4-trisphosphate => 1D-myo-Inositol 1,3,4,6-tetrakisphosphate. ATP + 1D-myo-Inositol 1,3,4-trisphosphate <=> ADP + 1D-myo-Inositol 1,3,4,6-tetrakisphosphate (R03429, EC 2.7.1.159). Catalysed by inositol-1,3,4-trisphosphate 5/6-kinase / inositol-tetrakisphosphate 1-kinase: 125628202, ITPK1 (125638052).
2) 1D-myo-Inositol 1,3,4,6-tetrakisphosphate => 1D-myo-Inositol 1,3,4,5,6-pentakisphosphate. ATP + 1D-myo-Inositol 1,3,4,6-tetrakisphosphate <=> ADP + 1D-myo-Inositol 1,3,4,5,6-pentakisphosphate (R03478, EC 2.7.1.140). Catalysed by inositol-polyphosphate multikinase: IPMK (125639572).
3) 1D-myo-Inositol 1,3,4,5,6-pentakisphosphate => Phytic acid. Phytic acid + ADP <=> 1D-myo-Inositol 1,3,4,5,6-pentakisphosphate + ATP (R05202, EC 2.7.1.158). Catalysed by inositol-pentakisphosphate 2-kinase: IPPK (125640150).

Further reactions
* 1-Phosphatidyl-D-myo-inositol => Inositol 1-phosphate. 1-Phosphatidyl-D-myo-inositol + H2O <=> Inositol 1-phosphate + 1,2-Diacyl-sn-glycerol (R03332, EC 3.1.4.11). Catalysed by phosphatidylinositol phospholipase C, gamma-1: PLCG1, 125632911; phosphatidylinositol phospholipase C, delta: PLCD3, 125628944, PLCD1, PLCD4; phosphatidylinositol phospholipase C, beta: PLCB4, PLCB1, PLCB2, PLCB3; phosphatidylinositol phospholipase C, gamma-2: PLCG2; phosphatidylinositol phospholipase C, epsilon: PLCE1; phosphatidylinositol phospholipase C, zeta: PLCZ1; phosphatidylinositol phospholipase C, eta: PLCH2, PLCH1.
* Inositol 1-phosphate => myo-Inositol. Inositol 1-phosphate + H2O <=> myo-Inositol + Orthophosphate (R01185, EC 3.1.3.25). Catalysed by myo-inositol-1(or 4)-monophosphatase: IMPA2, IMPA1.
* 3-Oxopropanoate => Acetyl-CoA. 3-Oxopropanoate + CoA + NAD+ <=> Acetyl-CoA + CO2 + NADH + H+ (R00705, EC 1.2.1.18, 1.2.1.27). Catalysed by malonate-semialdehyde dehydrogenase (acetylating) / methylmalonate-semialdehyde dehydrogenase: ALDH6A1 (125639236).
* 3-Oxopropanoate => Acetyl-CoA. 3-Oxopropanoate + CoA + NADP+ <=> Acetyl-CoA + CO2 + NADPH + H+ (R00706, EC 1.2.1.18). Catalysed by malonate-semialdehyde dehydrogenase (acetylating) / methylmalonate-semialdehyde dehydrogenase: ALDH6A1.
* Glycerone phosphate => D-Glyceraldehyde 3-phosphate. D-Glyceraldehyde 3-phosphate <=> Glycerone phosphate (R01015, EC 5.3.1.1). Catalysed by triosephosphate isomerase (TIM): TPI1 (125622773), 125638292.
* myo-Inositol => D-Glucuronate. myo-Inositol + Oxygen <=> D-Glucuronate + H2O (R01184, EC 1.13.99.1). Catalysed by inositol oxygenase: MIOX (125630684).
* myo-Inositol => 1-Phosphatidyl-D-myo-inositol. CDP-diacylglycerol + myo-Inositol <=> CMP + 1-Phosphatidyl-D-myo-inositol (R01802, EC 2.7.8.11). Catalysed by CDP-diacylglycerol--inositol 3-phosphatidyltransferase: CDIPT (125638615).
* 1-Phosphatidyl-D-myo-inositol => 1-Phosphatidyl-1D-myo-inositol 3-phosphate. ATP + 1-Phosphatidyl-D-myo-inositol <=> ADP + 1-Phosphatidyl-1D-myo-inositol 3-phosphate (R03362, EC 2.7.1.137, 2.7.1.154). Catalysed by phosphatidylinositol 3-kinase: PIK3C3 (125636608); phosphatidylinositol-4-phosphate 3-kinase: PIK3C2B (125624949), PIK3C2G (125625463).
* 1-Phosphatidyl-1D-myo-inositol 3-phosphate => 1-Phosphatidyl-D-myo-inositol. 1-Phosphatidyl-1D-myo-inositol 3-phosphate + H2O <=> 1-Phosphatidyl-D-myo-inositol + Orthophosphate (R03363, EC 3.1.3.64, 3.1.3.67). Catalysed by myotubularin: MTM1 (125642976); phosphatidylinositol-3,4,5-trisphosphate 3-phosphatase and dual-specificity protein phosphatase PTEN: PTEN (125639423).
* Phosphatidylinositol-3,4,5-trisphosphate => 1-Phosphatidyl-D-myo-inositol 4,5-bisphosphate. Phosphatidylinositol-3,4,5-trisphosphate + H2O <=> 1-Phosphatidyl-D-myo-inositol 4,5-bisphosphate + Orthophosphate (R04513, EC 3.1.3.67). Catalysed by phosphatidylinositol-3,4,5-trisphosphate 3-phosphatase and dual-specificity protein phosphatase PTEN: PTEN.
* 1-Phosphatidyl-D-myo-inositol 4,5-bisphosphate => 1-Phosphatidyl-1D-myo-inositol 4-phosphate. 1-Phosphatidyl-D-myo-inositol 4,5-bisphosphate + H2O <=> 1-Phosphatidyl-1D-myo-inositol 4-phosphate + Orthophosphate (R04404, EC 3.1.3.36). Catalysed by inositol polyphosphate 5-phosphatase INPP5B/F: INPP5B (125624708), OCRL (125643129); inositol polyphosphate 5-phosphatase INPP5E: INPP5E (125623373); synaptojanin: SYNJ2 (125634012).
* 1-Phosphatidyl-1D-myo-inositol 4-phosphate => 1-Phosphatidyl-1D-myo-inositol 3,4-bisphosphate. ATP + 1-Phosphatidyl-1D-myo-inositol 4-phosphate <=> ADP + 1-Phosphatidyl-1D-myo-inositol 3,4-bisphosphate (R05795, EC 2.7.1.154). Catalysed by phosphatidylinositol-4-phosphate 3-kinase: PIK3C2B, PIK3C2G.
* 1-Phosphatidyl-1D-myo-inositol 3,4-bisphosphate => 1-Phosphatidyl-1D-myo-inositol 3-phosphate. 1-Phosphatidyl-1D-myo-inositol 3,4-bisphosphate + H2O <=> 1-Phosphatidyl-1D-myo-inositol 3-phosphate + Orthophosphate (R07299, EC 3.1.3.66). Catalysed by inositol polyphosphate-4-phosphatase: INPP4B, INPP4A.
* 1-Phosphatidyl-1D-myo-inositol 3-phosphate => 1-Phosphatidyl-1D-myo-inositol 3,5-bisphosphate. ATP + 1-Phosphatidyl-1D-myo-inositol 3-phosphate <=> ADP + 1-Phosphatidyl-1D-myo-inositol 3,5-bisphosphate (R05802, EC 2.7.1.150). Catalysed by 1-phosphatidylinositol-3-phosphate 5-kinase: PIKFYVE (125644790).
* 1-Phosphatidyl-1D-myo-inositol 3,5-bisphosphate => 1-Phosphatidyl-1D-myo-inositol 5-phosphate. 1-Phosphatidyl-1D-myo-inositol 3,5-bisphosphate + H2O <=> 1-Phosphatidyl-1D-myo-inositol 5-phosphate + Orthophosphate (R10928, EC 3.1.3.95). Catalysed by myotubularin: MTM1; myotubularin-related protein 1/2: MTMR2 (125633869), MTMR1 (125642108); myotubularin-related protein 3/4: MTMR3 (125622810), MTMR4 (125623872); myotubularin-related protein 6/7/8: MTMR6 (125634786), MTMR7 (125635864), MTMR8 (125642872); myotubularin-related protein 14: MTMR14 (125639771).
* 1-Phosphatidyl-1D-myo-inositol 5-phosphate => 1-Phosphatidyl-D-myo-inositol 4,5-bisphosphate. ATP + 1-Phosphatidyl-1D-myo-inositol 5-phosphate <=> ADP + 1-Phosphatidyl-D-myo-inositol 4,5-bisphosphate (R05803, EC 2.7.1.149). Catalysed by 1-phosphatidylinositol-5-phosphate 4-kinase: PIP4K2B (125626916), PIP4K2C (125627753), PIP4K2A (125631356).
* 1-Phosphatidyl-D-myo-inositol 4,5-bisphosphate => Phosphatidylinositol-3,4,5-trisphosphate. ATP + 1-Phosphatidyl-D-myo-inositol 4,5-bisphosphate <=> ADP + Phosphatidylinositol-3,4,5-trisphosphate (R04545, EC 2.7.1.153). Catalysed by phosphatidylinositol-4,5-bisphosphate 3-kinase catalytic subunit alpha/beta/delta: PIK3CD (125624203), 125628531, PIK3CA (125642142), PIK3CB (125642447); phosphatidylinositol-4,5-bisphosphate 3-kinase catalytic subunit gamma: PIK3CG (125630415).
* Phosphatidylinositol-3,4,5-trisphosphate => 1-Phosphatidyl-1D-myo-inositol 3,4-bisphosphate. Phosphatidylinositol-3,4,5-trisphosphate + H2O <=> 1-Phosphatidyl-1D-myo-inositol 3,4-bisphosphate + Orthophosphate (R09827, EC 3.1.3.36, 3.1.3.86). Catalysed by inositol polyphosphate 5-phosphatase INPP5B/F: INPP5B, OCRL; phosphatidylinositol-3,4,5-trisphosphate 5-phosphatase 1: INPP5D (125642868); phosphatidylinositol-3,4,5-trisphosphate 5-phosphatase 2: INPPL1 (125631591), 125642364; inositol polyphosphate 5-phosphatase INPP5E: INPP5E; synaptojanin: SYNJ2.
* 1-Phosphatidyl-1D-myo-inositol 3,5-bisphosphate => 1-Phosphatidyl-1D-myo-inositol 3-phosphate. 1-Phosphatidyl-1D-myo-inositol 3,5-bisphosphate + H2O <=> 1-Phosphatidyl-1D-myo-inositol 3-phosphate + Orthophosphate (R12124, EC 3.1.3.-). Catalysed by phosphatidylinositol 3,5-bisphosphate 5-phosphatase: FIG4 (125634293).
* 1-Phosphatidyl-1D-myo-inositol 4-phosphate => 1-Phosphatidyl-D-myo-inositol. 1-Phosphatidyl-1D-myo-inositol 4-phosphate + H2O <=> 1-Phosphatidyl-D-myo-inositol + Orthophosphate (R11680, EC 3.1.3.-). Catalysed by phosphatidylinositol 4-phosphatase: SACM1L (125631739); phosphatidylinositol 4-phosphatase: INPP5F (125639879).
* D-myo-Inositol 1,4,5-trisphosphate => 1D-myo-Inositol 1,4-bisphosphate. D-myo-Inositol 1,4,5-trisphosphate + H2O <=> 1D-myo-Inositol 1,4-bisphosphate + Orthophosphate (R03394, EC 3.1.3.56). Catalysed by inositol polyphosphate 5-phosphatase INPP5A: INPP5A; inositol polyphosphate 5-phosphatase INPP5J/K: INPP5J, INPP5K.
* 1D-myo-Inositol 1,4-bisphosphate => myo-Inositol 4-phosphate. 1D-myo-Inositol 1,4-bisphosphate + H2O <=> myo-Inositol 4-phosphate + Orthophosphate (R03393, EC 3.1.3.57). Catalysed by inositol polyphosphate 1-phosphatase: 125627456, INPP1.
* myo-Inositol 4-phosphate => myo-Inositol. myo-Inositol 4-phosphate + H2O <=> myo-Inositol + Orthophosphate (R01186, EC 3.1.3.25). Catalysed by myo-inositol-1(or 4)-monophosphatase: IMPA2, IMPA1.
* D-myo-Inositol 1,4,5-trisphosphate => 1D-myo-Inositol 1,4,5,6-tetrakisphosphate. ATP + D-myo-Inositol 1,4,5-trisphosphate <=> ADP + 1D-myo-Inositol 1,4,5,6-tetrakisphosphate (R05800, EC 2.7.1.151). Catalysed by inositol-polyphosphate multikinase: IPMK.
* 1D-myo-Inositol 1,4,5,6-tetrakisphosphate => 1D-myo-Inositol 1,3,4,5,6-pentakisphosphate. ATP + 1D-myo-Inositol 1,4,5,6-tetrakisphosphate <=> ADP + 1D-myo-Inositol 1,3,4,5,6-pentakisphosphate (R05801, EC 2.7.1.151). Catalysed by inositol-polyphosphate multikinase: IPMK.
* 1D-myo-Inositol 1,3,4,5-tetrakisphosphate => D-myo-Inositol 1,4,5-trisphosphate. 1D-myo-Inositol 1,3,4,5-tetrakisphosphate + H2O <=> D-myo-Inositol 1,4,5-trisphosphate + Orthophosphate (R03434, EC 3.1.3.62). Catalysed by multiple inositol-polyphosphate phosphatase / 2,3-bisphosphoglycerate 3-phosphatase: MINPP1 (125639420).
* 1D-myo-Inositol 1,3,4-trisphosphate => 1D-myo-Inositol 1,3,4,5-tetrakisphosphate. ATP + 1D-myo-Inositol 1,3,4-trisphosphate <=> ADP + 1D-myo-Inositol 1,3,4,5-tetrakisphosphate (R03428, EC 2.7.1.159). Catalysed by inositol-1,3,4-trisphosphate 5/6-kinase / inositol-tetrakisphosphate 1-kinase: 125628202, ITPK1.
* Phytic acid => 1-Diphosinositol pentakisphosphate. ATP + Phytic acid <=> ADP + 1-Diphosinositol pentakisphosphate (R05799, EC 2.7.4.24). Catalysed by inositol-hexakisphosphate/diphosphoinositol-pentakisphosphate 1-kinase: PPIP5K2 (125636445), PPIP5K1 (125643622).
* 1-Diphosinositol pentakisphosphate => 1D-myo-Inositol 1,5-bis(diphosphate) 2,3,4,6-tetrakisphosphate. ATP + 1-Diphosinositol pentakisphosphate <=> ADP + 1D-myo-Inositol 1,5-bis(diphosphate) 2,3,4,6-tetrakisphosphate (R10548, EC 2.7.4.21). Catalysed by inositol-hexakisphosphate 5-kinase: IP6K3 (125624969), IP6K1 (125639455), IP6K2 (125639819).
* Phytic acid => 5-PP-InsP5. ATP + Phytic acid <=> ADP + 5-PP-InsP5 (R09087, EC 2.7.4.21). Catalysed by inositol-hexakisphosphate 5-kinase: IP6K3, IP6K1, IP6K2.
* 5-PP-InsP5 => 1D-myo-Inositol 1,5-bis(diphosphate) 2,3,4,6-tetrakisphosphate. ATP + 5-PP-InsP5 <=> ADP + 1D-myo-Inositol 1,5-bis(diphosphate) 2,3,4,6-tetrakisphosphate (R08964, EC 2.7.4.24). Catalysed by inositol-hexakisphosphate/diphosphoinositol-pentakisphosphate 1-kinase: PPIP5K2, PPIP5K1.
* D-myo-Inositol 1,3-bisphosphate => Inositol 1-phosphate. D-myo-Inositol 1,3-bisphosphate + H2O <=> Inositol 1-phosphate + Orthophosphate (R03330, EC 3.1.3.64). Catalysed by myotubularin: MTM1.
* 1D-myo-Inositol 3,4,5,6-tetrakisphosphate <=> 1D-myo-Inositol 1,3,4,5,6-pentakisphosphate. ATP + 1D-myo-Inositol 3,4,5,6-tetrakisphosphate <=> ADP + 1D-myo-Inositol 1,3,4,5,6-pentakisphosphate (R03479, EC 2.7.1.134). Catalysed by inositol-1,3,4-trisphosphate 5/6-kinase / inositol-tetrakisphosphate 1-kinase: 125628202, ITPK1.
* D-Glucose 6-phosphate <=> 1D-myo-Inositol 3-phosphate (R07324, EC 5.5.1.4). Catalysed by myo-inositol-1-phosphate synthase: ISYNA1 (125627077).

This pathway is Inositol phosphate metabolism - Caretta caretta (Loggerhead turtle).
KEGG pathway ccay00562
Class: Metabolism > Carbohydrate metabolism

Modules complete in this genome
* Inositol phosphate metabolism, PI=> PIP2 => Ins(1,4,5)P3 => Ins(1,3,4,5)P4 (M00130)
* Inositol phosphate metabolism, Ins(1,3,4,5)P4 => Ins(1,3,4)P3 => myo-inositol (M00131)
* Inositol phosphate metabolism, Ins(1,3,4)P3 => phytate (M00132)
